Organism: Youhaiella tibetensis fig4, genome GCF_008000755.1 (Alphaproteobacteria); 8 of 9 orthologous groups of one pathway present.

- NadB, Aspartate oxidase (COG0029; EC 1.4.3.16): FNA67_RS18575 (WP_049706548.1, 529 aa)
  L-aspartate + O2 = iminosuccinate + H2O2
- NadA, Quinolinate synthase (COG0379; EC 2.5.1.72): FNA67_RS18500 (WP_049706535.1, 355 aa)
  iminosuccinate + dihydroxyacetone phosphate = quinolinate + phosphate + 2 H2O + H(+)
- NadC, Nicotinate-nucleotide pyrophosphorylase (COG0157; EC 2.4.2.19): FNA67_RS06970 (WP_147655513.1, 290 aa)
  nicotinate beta-D-ribonucleotide + CO2 + diphosphate = quinolinate + 5-phospho-alpha-D-ribose 1-diphosphate + 2 H(+)
- PncB, Nicotinate phosphoribosyltransferase (COG1488; EC 6.3.4.21): FNA67_RS03680 (WP_049708317.1, 434 aa)
  5-phospho-alpha-D-ribose 1-diphosphate + nicotinate + ATP + H2O = nicotinate beta-D-ribonucleotide + ADP + phosphate + diphosphate
- NadD, Nicotinate mononucleotide adenylyltransferase (COG1057; EC 2.7.7.18): FNA67_RS19725 (WP_244616404.1, 213 aa)
  nicotinate beta-D-ribonucleotide + ATP + H(+) = deamido-NAD(+) + diphosphate
- NadE, NAD+ synthase (COG0171; EC 6.3.1.5): FNA67_RS06885 (WP_147655502.1, 557 aa)
  deamido-NAD(+) + NH4(+) + ATP = AMP + diphosphate + NAD(+) + H(+)
- PncC, Nicotinamide mononucleotide deamidase (COG1546; EC 3.5.1.42): FNA67_RS10820 (WP_049705121.1, 167 aa)
  beta-nicotinamide D-ribonucleotide + H2O = nicotinate beta-D-ribonucleotide + NH4(+)
- NadR3, Ribosylnicotinamide kinase (COG3172; EC 2.7.1.22): FNA67_RS12050 (WP_147656184.1, 183 aa)
  beta-nicotinamide D-riboside + ATP = beta-nicotinamide D-ribonucleotide + ADP + H(+)
Not found in this genome: NadR (COG1056)

Pathway or system: NAD biosynthesis.
